Pathway: Vancomycin resistance - Faecalibaculum rodentium
KEGG pathway fro01502
Organism: Faecalibaculum rodentium (Prokaryotes > Bacteria > other Bacillota > Faecalibaculum)
Genes are placed on KEGG's reference pathway by orthology. The organism may not use every step.
Class: Human Diseases > Drug resistance: antimicrobial

Genes
* AALO17_24890: D-alanine-D-alanine ligase [K01929; EC 6.3.2.10]
* AALO17_13120: phospho-N-acetylmuramoyl-pentapeptide-transferase [K01000; EC 2.7.8.13]
* AALO17_17240: uDP-N-acetylglucosamine--N-acetylmuramyl-(pentapeptide) pyrophosphoryl-undecaprenol N-acetylglucosamine transferase [K02563; EC 2.4.1.227]
* AALO17_12730: hypothetical protein [K07260; EC 3.4.17.14]
* AALO17_14560: hypothetical protein [K07260; EC 3.4.17.14]
* AALO17_26380: hypothetical protein [K07260; EC 3.4.17.14]
